Glycerol degradation I

Organism: Ananas comosus
Source: Plant Reactome R-ACO-1119321; GO: glycerol catabolic process (GO:0019563)

Inferred computationally, by protein orthology, from the curated rice pathway; names of forms and residue numbers follow that pathway's proteins.

Parent pathway: Carbohydrate metabolism

Steps in order:

Step 1. Glycerol kinase
ATP + Glycerol -> ADP + G3P
Location: cytosol
Enzyme or catalyst: glycerol kinase, glycerol kinase activity (EC 2.7.1.30)
Where:
  G3P = sn-glycerol 3-phosphate(2-)
  glycerol kinase = any of LOC109711980, Aco008252.1.path1
Next: step 2

Step 2. Glycerol-3-phosphate dehydrogenase
G3P + ubiquinone -> DHAP + ubiquinol
Location: cytosol
Enzyme or catalyst: Aco010396.1.path1, glycerol-3-phosphate dehydrogenase (quinone) activity (EC 1.1.5.3)
Where:
  ubiquinone = ubiquinones
  DHAP = glycerone phosphate(2-)

Genes (3): Aco008252.1.path1, Aco010396.1.path1, LOC109711980